L-phenylalanine degradation in Nannochloropsis salina CCMP1776

Class: Amino-acid degradation. Proteins placed by automatic annotation (unreviewed entries).

Other members. Genes: NSK_001713 (A0A4D9D6Q0), NSK_002476 (A0A4D9DCB4)
